Pathway: Glycerolipid metabolism - Aerococcus loyolae
KEGG pathway aloy00561
Organism: Aerococcus loyolae (Prokaryotes > Bacteria > Bacilli > Aerococcus)
The steps and any description are KEGG's general ones. This genome's genes are matched to them by orthology.
Class: Metabolism > Lipid metabolism

## Reactions
  1-Acyl-sn-glycerol 3-phosphate => Phosphatidate. Phosphatidate + CoA <=> 1-Acyl-sn-glycerol 3-phosphate + Acyl-CoA (R02241, EC 2.3.1.51). Catalysed by 1-acyl-sn-glycerol-3-phosphate acyltransferase: CJ190_004155.
  UDP-glucose => UDP-6-sulfoquinovose. UDP-glucose + Sulfite <=> UDP-6-sulfoquinovose + H2O (R05775, EC 3.13.1.1). Catalysed by UDP-sulfoquinovose synthase: CJ190_000920.
  Glycerol => sn-Glycerol 3-phosphate. ATP + Glycerol <=> ADP + sn-Glycerol 3-phosphate (R00847, EC 2.7.1.30). Catalysed by glycerol kinase: glpK (CJ190_005135).
  Acyl phosphate + sn-Glycerol 3-phosphate => 1-Acyl-sn-glycerol 3-phosphate. Acyl phosphate + sn-Glycerol 3-phosphate <=> 1-Acyl-sn-glycerol 3-phosphate + Orthophosphate (R12241, EC 2.3.1.275). Catalysed by acyl phosphate:glycerol-3-phosphate acyltransferase: plsY (CJ190_004470).
  1,2-Diacyl-sn-glycerol => 1,2-Diacyl-3-alpha-D-glucosyl-sn-glycerol. UDP-glucose + 1,2-Diacyl-sn-glycerol <=> UDP + 1,2-Diacyl-3-alpha-D-glucosyl-sn-glycerol (R10850, EC 2.4.1.337). Catalysed by 1,2-diacylglycerol 3-alpha-glucosyltransferase: CJ190_002895.
  D-Glyceraldehyde <=> D-Glycerate. D-Glyceraldehyde + NAD+ + H2O <=> D-Glycerate + NADH + H+ (R01752, EC 1.2.1.3). Catalysed by aldehyde dehydrogenase (NAD+): CJ190_001080, CJ190_004340.
  Acyl-[acyl-carrier protein] => Acyl phosphate. Acyl-[acyl-carrier protein] + Orthophosphate <=> Acyl phosphate + Acyl-carrier protein (R12240, EC 2.3.1.274). Catalysed by phosphate acyltransferase: plsX (CJ190_002335).
